Organism: Candidatus Entotheonella gemina. Proteins placed by automatic annotation (unreviewed entries).

Sub-pathway: L-threonine from L-aspartate
Step 1 of 5: aspartate kinase (EC 2.7.2.4). Genes: ETSY2_38135 (W4LSH1), ETSY2_24790 (W4M662)
  L-aspartate + ATP = 4-phospho-L-aspartate + ADP [RHEA:23776]
Step 3 of 5: homoserine dehydrogenase (EC 1.1.1.3). Genes: ETSY2_38140 (W4LS99)
  L-homoserine + NADP(+) = L-aspartate 4-semialdehyde + NADPH + H(+) [RHEA:15761]
Step 4 of 5: homoserine kinase (EC 2.7.1.39). Genes: thrB (ETSY2_08805, W4MD57)
  L-homoserine + ATP = O-phospho-L-homoserine + ADP + H(+) [RHEA:13985]

Not placed at a step:
Other members. Genes: ETSY2_12685 (W4MC11)

Pathway: L-threonine biosynthesis (amino-acid biosynthesis) in Candidatus Entotheonella gemina.
